Biotin metabolism in Methylocystis sp. (strain SC2)
Subsystem of Path2Models BMID000000142642, a genome-scale metabolic model of Methylocystis sp. (strain SC2). It holds 15 reactions and 12 genes.
The model assigns no subsystems; reactions are grouped by the KEGG pathway of their KEGG reaction, so a group may be only a fragment of its pathway. Arrows are two-way because the pipeline did not curate directions.

1. Biotinyl-5'-AMP:apo-[carboxylase] ligase (AMP-forming), EC 6.3.4.10, 6.3.4.11, 6.3.4.15, 6.3.4.9
   H(+) + AMP + Holo-[carboxylase] <-> biotinyl-5'-AMP + Apo-[carboxylase]  (intracellular)
   Genes: BN69_1736
   KEGG R05145

2. biotin:CoA ligase (AMP-forming), EC 6.2.1.11, 6.3.4.10, 6.3.4.11, 6.3.4.15, 6.3.4.9
   H(+) + ATP + biotin <-> diphosphate(3-) + biotinyl-5'-AMP  (intracellular)
   Genes: BN69_1736
   KEGG R01074

3. dethiobiotin:sulfur sulfurtransferase, EC 2.8.1.6
   2 H(+) + dethiobiotin(1-) + 2 S-adenosyl-L-methionine + 2 e(-) + a sulfur acceptor <-> biotin + 2 5'-deoxyadenosine + 2 L-methionine zwitterion  (intracellular)
   Genes: BN69_1787
   KEGG R01078

4. 7,8-Diaminononanoate:carbon-dioxide cyclo-ligase, EC 6.3.3.3
   3 H(+) + dethiobiotin(1-) + ADP + phosphate <-> 7,8-diaminononanoate cation + CO(2) + ATP  (intracellular)
   Genes: BN69_2835
   KEGG R03182

5. 6-Carboxyhexanoyl-CoA:L-alanine C-carboxyhexanoyltransferase (decarboxylating), EC 2.3.1.47
   H(+) + L-alanine zwitterion + pimeloyl-CoA(5-) <-> 8-amino-7-oxononanoic acid zwitterion + CoA + CO(2)  (intracellular)
   Genes: BN69_2834
   KEGG R03210

6. S-Adenosyl-L-methionine:8-amino-7-oxononanoate aminotransferase, EC 2.6.1.62
   8-amino-7-oxononanoic acid zwitterion + S-adenosyl-L-methionine <-> 7,8-diaminononanoate cation + S-adenosyl-4-methylthio-2-oxobutanoate  (intracellular)
   Genes: BN69_2836
   KEGG R03231

7. RXN-11484.c, EC 2.3.1.47
   8-amino-7-oxononanoic acid zwitterion + CO(2) + holo-[acyl-carrier protein] <-> Pimelyl-[acyl-carrier protein] + L-alanine zwitterion  (intracellular)
   Genes: BN69_2834
   KEGG R10124

8. glutaryl-[acp]-methyl-ester:malonyl-[acyl-carrier protein] C-acyltransferase (decarboxylating), EC 2.3.1.179, 2.3.1.41
   CO(2) + holo-[acyl-carrier protein] + 3-Ketopimeloyl-[acp] methyl ester <-> carboxyacetyl-[acyl-carrier protein] + Glutaryl-[acp] methyl ester  (intracellular)
   Genes: BN69_2321 or BN69_2187
   KEGG R10119

9. glutaryl-[acp]-methyl-ester:NADP+ oxidoreductase, EC 1.3.1.10
   H(+) + NADPH + Enoylglutaryl-[acp] methyl ester <-> NADP(+) + Glutaryl-[acp] methyl ester  (intracellular)
   Genes: BN69_1316 or BN69_2322
   KEGG R10118

10. 3-hydroxyglutaryl-[acp]-methyl-ester:NADP+ oxidoreductase, EC 1.1.1.100
   H(+) + NADPH + 3-Ketoglutaryl-[acp] methyl ester <-> NADP(+) + 3-Hydroxyglutaryl-[acp] methyl ester  (intracellular)
   Genes: BN69_0083 or BN69_2189
   KEGG R10116

11. 3-hydroxyglutaryl-[acp]-methyl-ester hydro-lyase, EC 4.2.1.59
   H2O + Enoylglutaryl-[acp] methyl ester <-> 3-Hydroxyglutaryl-[acp] methyl ester  (intracellular)
   Genes: BN69_3144
   KEGG R10117

12. 3-hydroxypimeloyl-[acp]-methyl-ester:NADP+ oxidoreductase, EC 1.1.1.100
   H(+) + NADPH + 3-Ketopimeloyl-[acp] methyl ester <-> NADP(+) + 3-Hydroxypimeloyl-[acp] methyl ester  (intracellular)
   Genes: BN69_0083 or BN69_2189
   KEGG R10120

13. 3-hydroxypimeloyl-[acp]-methyl-ester hydro-lyase, EC 4.2.1.59
   H2O + Enoylpimeloyl-[acp] methyl ester <-> 3-Hydroxypimeloyl-[acp] methyl ester  (intracellular)
   Genes: BN69_3144
   KEGG R10121

14. pimelyl-[acyl-carrier protein]-methyl-ester:NADP+ oxidoreductase, EC 1.3.1.10
   H(+) + NADPH + Enoylpimeloyl-[acp] methyl ester <-> Pimelyl-[acyl-carrier protein] methyl ester + NADP(+)  (intracellular)
   Genes: BN69_1316 or BN69_2322
   KEGG R10122

15. malonyl-[acyl-carrier protein]-methyl-ester:malonyl-[acyl-carrier protein] C-acyltransferase, EC 2.3.1.179, 2.3.1.41
   CO(2) + holo-[acyl-carrier protein] + 3-Ketoglutaryl-[acp] methyl ester <-> carboxyacetyl-[acyl-carrier protein] + Malonyl-[acp] methyl ester  (intracellular)
   Genes: BN69_2321 or BN69_2187
   KEGG R10115